FAD biosynthesis in Phyllobacterium sophorae

Class: Cofactor biosynthesis. Proteins placed by automatic annotation (unreviewed entries).

Sub-pathway: FAD from FMN
Step 1 of 1: FAD synthase (EC 2.7.7.2); riboflavin kinase (EC 2.7.1.26). Genes: CU103_12920 (A0A2P7BBX6)
  FMN + ATP + H(+) = FAD + diphosphate [RHEA:17237]
  riboflavin + ATP = FMN + ADP + H(+) [RHEA:14357]
